# Photosynthesis > photophosphorylation > chlororespiration > NADH dehydrogenase-like (NDH) complex > subcomplex A

Organism: Marchantia polymorpha
Source: MapMan bin assignment (PLAZA 5.0)

Photosynthesis > photophosphorylation > chlororespiration > NADH dehydrogenase-like (NDH) complex > subcomplex A > component NdhI (1):
- Mapoly0048s0041

Photosynthesis > photophosphorylation > chlororespiration > NADH dehydrogenase-like (NDH) complex > subcomplex A > component NdhL (1):
Mapoly0003s0200

Photosynthesis > photophosphorylation > chlororespiration > NADH dehydrogenase-like (NDH) complex > subcomplex A > component NdhM (1):
- Mapoly0063s0013

Photosynthesis > photophosphorylation > chlororespiration > NADH dehydrogenase-like (NDH) complex > subcomplex A > component NdhN (1):
- Mapoly0073s0080

Photosynthesis > photophosphorylation > chlororespiration > NADH dehydrogenase-like (NDH) complex > subcomplex A > component NdhO (1):
Mapoly0090s0072

Identifier: 1.1.8.1.2
Parent bin: Photosynthesis > photophosphorylation > chlororespiration > NADH dehydrogenase-like (NDH) complex
Child terms with annotated genes: Photosynthesis > photophosphorylation > chlororespiration > NADH dehydrogenase-like (NDH) complex > subcomplex A > component NdhI (1); Photosynthesis > photophosphorylation > chlororespiration > NADH dehydrogenase-like (NDH) complex > subcomplex A > component NdhL (1); Photosynthesis > photophosphorylation > chlororespiration > NADH dehydrogenase-like (NDH) complex > subcomplex A > component NdhM (1); Photosynthesis > photophosphorylation > chlororespiration > NADH dehydrogenase-like (NDH) complex > subcomplex A > component NdhN (1); Photosynthesis > photophosphorylation > chlororespiration > NADH dehydrogenase-like (NDH) complex > subcomplex A > component NdhO (1)
